Pathway: Ribosome - Conexibacter woesei
KEGG pathway cwo03010
Organism: Conexibacter woesei (Prokaryotes > Bacteria > Actinomycetota > Conexibacter)
The steps and any description are KEGG's general ones. This genome's genes are matched to them by orthology.
Class: Genetic Information Processing > Translation

[Genes]
- Cwoe_2872: RNA binding S1 domain protein [K02945]
- Cwoe_3517: ribosomal protein S2 [K02967]
- Cwoe_1346: ribosomal protein S3 [K02982]
- Cwoe_5766: ribosomal protein S4 [K02986]
- Cwoe_1357: ribosomal protein S5 [K02988]
- Cwoe_5910: ribosomal protein S6 [K02990]
- Cwoe_1336: ribosomal protein S7 [K02992]
- Cwoe_1354: ribosomal protein S8 [K02994]
- Cwoe_1882: ribosomal protein S9 [K02996]
- Cwoe_1339: ribosomal protein S10 [K02946]
- Cwoe_2100: ribosomal protein S10 [K02946]
- Cwoe_1365: 30S ribosomal protein S11 [K02948]
- Cwoe_1335: ribosomal protein S12 [K02950]
- Cwoe_1364: 30S ribosomal protein S13 [K02952]
- Cwoe_1353: ribosomal protein S14 [K02954]
- Cwoe_3228: ribosomal protein S15 [K02956]
- Cwoe_3682: ribosomal protein S16 [K02959]
- Cwoe_1349: 30S ribosomal protein S17 [K02961]
- Cwoe_5912: ribosomal protein S18 [K02963]
- Cwoe_1344: ribosomal protein S19 [K02965]
- Cwoe_2835: ribosomal protein S20 [K02968]
- Cwoe_1324: ribosomal protein L1 [K02863]
- Cwoe_1343: ribosomal protein L2 [K02886]
- Cwoe_1340: 50S ribosomal protein L3 [K02906]
- Cwoe_1341: ribosomal protein L4/L1e [K02926]
- Cwoe_1352: ribosomal protein L5 [K02931]
- Cwoe_1355: ribosomal protein L6 [K02933]
- Cwoe_1326: ribosomal protein L7/L12 [K02935]
- Cwoe_5913: ribosomal protein L9 [K02939]
- Cwoe_1325: ribosomal protein L10 [K02864]
- Cwoe_1323: ribosomal protein L11 [K02867]
- Cwoe_1881: ribosomal protein L13 [K02871]
- Cwoe_1350: ribosomal protein L14 [K02874]
- Cwoe_1359: ribosomal protein L15 [K02876]
- Cwoe_1347: ribosomal protein L16 [K02878]
- Cwoe_1367: ribosomal protein L17 [K02879]
- Cwoe_1356: ribosomal protein L18 [K02881]
- Cwoe_3678: ribosomal protein L19 [K02884]
- Cwoe_3619: ribosomal protein L20 [K02887]
- Cwoe_2664: ribosomal protein L21 [K02888]
- Cwoe_1345: ribosomal protein L22 [K02890]
- Cwoe_1342: Ribosomal protein L25/L23 [K02892]
- Cwoe_1351: ribosomal protein L24 [K02895]
- Cwoe_5243: ribosomal 5S rRNA E-loop binding protein Ctc/L25/TL5 [K02897]
- Cwoe_2665: ribosomal protein L27 [K02899]
- Cwoe_3704: ribosomal protein L28 [K02902]
- Cwoe_1348: ribosomal protein L29 [K02904]
- Cwoe_1358: ribosomal protein L30 [K02907]
- Cwoe_4636: ribosomal protein L31 [K02909]
- Cwoe_3692: ribosomal protein L32 [K02911]
- Cwoe_1320: ribosomal protein L33 [K02913]
- Cwoe_5950: ribosomal protein L34 [K02914]
- Cwoe_3620: ribosomal protein L35 [K02916]
- Cwoe_1363: ribosomal protein L36 [K02919]
- Cwoe_R0024: 16S ribosomal RNA [K01977]
- Cwoe_R0023: 23S ribosomal RNA [K01980]
- Cwoe_R0022: 5S ribosomal RNA [K01985]
